Organism: Fontimonas thermophila. Proteins placed by automatic annotation (unreviewed entries).

Sub-pathway: (S)-dihydroorotate from bicarbonate
Step 1 of 3: carbamoyl-phosphate synthase (glutamine-hydrolyzing) (EC 6.3.5.5); glutaminase (EC 3.5.1.2). Genes: carA (SAMN04488120_102274, A0A1I2HWG2)
  hydrogencarbonate + L-glutamine + 2 ATP + H2O = carbamoyl phosphate + L-glutamate + 2 ADP + phosphate + 2 H(+) [RHEA:18633]
  L-glutamine + H2O = L-glutamate + NH4(+) [RHEA:15889]
Step 1 of 3: carbamoyl-phosphate synthase (glutamine-hydrolyzing) (EC 6.3.5.5); carbamoyl-phosphate synthase (ammonia) (EC 6.3.4.16). Genes: carB (SAMN04488120_102275, A0A1I2HWQ4)
  hydrogencarbonate + L-glutamine + 2 ATP + H2O = carbamoyl phosphate + L-glutamate + 2 ADP + phosphate + 2 H(+) [RHEA:18633]
  hydrogencarbonate + NH4(+) + 2 ATP = carbamoyl phosphate + 2 ADP + phosphate + 2 H(+) [RHEA:18029]
Step 2 of 3: aspartate carbamoyltransferase (EC 2.1.3.2). Genes: pyrB (SAMN04488120_10838, A0A1I2JNP0)
  carbamoyl phosphate + L-aspartate = N-carbamoyl-L-aspartate + phosphate + H(+) [RHEA:20013]

Sub-pathway: orotate from (S)-dihydroorotate (quinone route)
Step 1 of 1: dihydroorotate dehydrogenase (quinone) (EC 1.3.5.2). Genes: pyrD (SAMN04488120_102201, A0A1I2HSJ6)
  (S)-dihydroorotate + a quinone = orotate + a quinol [RHEA:30187]

Sub-pathway: UMP from orotate
Step 1 of 2: orotate phosphoribosyltransferase (EC 2.4.2.10). Genes: pyrE (SAMN04488120_106148, A0A1I2JF49)
  orotidine 5'-phosphate + diphosphate = orotate + 5-phospho-alpha-D-ribose 1-diphosphate [RHEA:10380]
Step 2 of 2: orotidine-5'-phosphate decarboxylase (EC 4.1.1.23). Genes: pyrF (SAMN04488120_101220, A0A1I2HAU4)
  orotidine 5'-phosphate + H(+) = UMP + CO2 [RHEA:11596]

Pathway: UMP biosynthesis via de novo pathway (pyrimidine metabolism) in Fontimonas thermophila.
